# Wnt signaling pathway - Opisthorchis viverrini (Southeast Asian liver fluke)
KEGG pathway ovi04310
Organism: Opisthorchis viverrini (Southeast Asian liver fluke) (Eukaryotes > Animals > other Protostomes > Flatworms)
Genes are placed on KEGG's reference pathway by orthology. The organism may not use every step.
Only part of this genome's gene assignments is listed here.
Class: Environmental Information Processing > Signal transduction

Wnt proteins are secreted morphogens that are required for basic developmental processes, such as cell-fate specification, progenitor-cell proliferation and the control of asymmetric cell division, in many different species and organs. There are at least three different Wnt pathways: the canonical pathway, the planar cell polarity (PCP) pathway and the Wnt/Ca2+ pathway. In the canonical Wnt pathway, the major effect of Wnt ligand binding to its receptor is the stabilization of cytoplasmic beta-catenin through inhibition of the bea-catenin degradation complex. Beta-catenin is then free to enter the nucleus and activate Wnt-regulated genes through its interaction with TCF (T-cell factor) family transcription factors and concomitant recruitment of coactivators. Planar cell polarity (PCP) signaling leads to the activation of the small GTPases RHOA (RAS homologue gene-family member A) and RAC1, which activate the stress kinase JNK (Jun N-terminal kinase) and ROCK (RHO-associated coiled-coil-containing protein kinase 1) and leads to remodelling of the cytoskeleton and changes in cell adhesion and motility. WNT-Ca2+ signalling is mediated through G proteins and phospholipases and leads to transient increases in cytoplasmic free calcium that subsequently activate the kinase PKC (protein kinase C) and CAMKII (calcium calmodulin mediated kinase II) and the phosphatase calcineurin.

[Interactions and regulation (reference wiring, genes placed by orthology)]
T265_07759 [NOTUM] inhibits T265_01780 [WNT2].
T265_01780 [WNT2] activates T265_13579 [FZD5_8]/T265_05670 [FZD1_7].
T265_13579 [FZD5_8]/T265_05670 [FZD1_7] acts indirectly on T265_03534 [DVL].
T265_03534 [DVL] inhibits T265_14531 [GSK3B].
T265_03534 [DVL] binds T265_06643 [CSNK2A].
T265_14531 [GSK3B] inhibits T265_06630 [CTNNB1] by phosphorylation.
T265_06630 [CTNNB1] activates T265_05265 [TCF7L2].
T265_06662 [PKA] group (T265_06662 [PKA], T265_09755 [PKA], T265_10587 [PKA], T265_13709 [PKA], T265_14825 [PKA]) binds T265_05825 [PSEN1].
T265_06662 [PKA] group inhibits T265_14531 [GSK3B].
T265_06662 [PKA] group phosphorylates T265_06630 [CTNNB1].
T265_05825 [PSEN1] activates T265_06630 [CTNNB1].
T265_01937 [CSNK1A] group (T265_01937 [CSNK1A], T265_07754 [CSNK1A], T265_14773 [CSNK1A], T265_15257 [CSNK1A]) binds T265_07915 [AXIN1]/T265_14407 [AXIN1] and T265_06630 [CTNNB1].
T265_07915 [AXIN1]/T265_14407 [AXIN1] binds T265_12077 [CSNK1E], T265_03534 [DVL], T265_14531 [GSK3B] and T265_06630 [CTNNB1].
T265_06651 [MAP3K7] phosphorylates T265_10981 [NLK]/T265_11301 [NLK].
T265_10981 [NLK]/T265_11301 [NLK] inhibits T265_05265 [TCF7L2] by phosphorylation.
T265_08445 [SIRT1] inhibits T265_06630 [CTNNB1].
T265_01989 [RUVBL1] binds T265_05265 [TCF7L2] and T265_06630 [CTNNB1].
T265_07671 [EP300]/T265_12104 [EP300] binds T265_05265 [TCF7L2].
T265_01822 [SIAH1] binds T265_06630 [CTNNB1].
T265_10654 [FBXW1_11]/T265_12595 [FBXW1_11] ubiquitinates T265_06630 [CTNNB1].
T265_06726 [CTBP] inhibits T265_05265 [TCF7L2].
T265_14734 [GRO] inhibits T265_05265 [TCF7L2].
T265_04520 [RHOA] group (T265_04520 [RHOA], T265_08991 [RHOA], T265_09132 [RHOA], T265_10340 [RHOA], T265_14719 [RHOA]) acts indirectly on T265_08327 [JNK].
T265_13579 [FZD5_8]/T265_05670 [FZD1_7] binds T265_03081 [ROR1].
T265_03534 [DVL] acts indirectly on T265_11555 [RAC1]/T265_15799 [RAC1].
T265_03534 [DVL] binds T265_02990 [VANGL].
T265_11555 [RAC1]/T265_15799 [RAC1] activates T265_08327 [JNK].
T265_13579 [FZD5_8]/T265_05670 [FZD1_7] acts indirectly on T265_05106 [PLCB].
T265_05106 [PLCB] is linked to T265_09682 [CAMK2], T265_09970 [PPP3C]/T265_14144 [PPP3C]/T265_06487 [PPP3R] and T265_00253 [PRKCB] via Calcium cation.

[Genes]
T265_01780: hypothetical protein [K00182]
T265_06630: hypothetical protein [K02105]
T265_07915: hypothetical protein [K02157]
T265_14407: hypothetical protein [K02157]
T265_03534: hypothetical protein [K02353]
T265_13579: hypothetical protein [K02375]
T265_05670: hypothetical protein [K02432]
T265_14531: hypothetical protein [K03083; EC 2.7.11.26]
T265_06643: hypothetical protein [K03097; EC 2.7.11.1]
T265_10654: hypothetical protein [K03362]
T265_12595: hypothetical protein [K03362]
T265_11722: hypothetical protein [K03868; EC 2.3.2.32]
T265_06662: hypothetical protein [K04345; EC 2.7.11.11]
T265_09755: hypothetical protein [K04345; EC 2.7.11.11]
T265_10587: hypothetical protein [K04345; EC 2.7.11.11]
T265_13709: hypothetical protein [K04345; EC 2.7.11.11]
T265_14825: hypothetical protein [K04345; EC 2.7.11.11]
T265_09970: hypothetical protein [K04348; EC 3.1.3.16]
T265_14144: hypothetical protein [K04348; EC 3.1.3.16]
T265_11555: hypothetical protein [K04392]
T265_15799: hypothetical protein [K04392]
T265_06651: hypothetical protein [K04427; EC 2.7.11.25]
T265_08327: hypothetical protein [K04440; EC 2.7.11.24]
T265_10981: hypothetical protein [K04468; EC 2.7.11.24]
T265_11301: hypothetical protein [K04468; EC 2.7.11.24]
T265_05265: hypothetical protein [K04491]
T265_06726: hypothetical protein [K04496; EC 1.1.1.428]
T265_14734: hypothetical protein [K04497]
T265_07671: hypothetical protein [K04498; EC 2.3.1.48]
T265_12104: hypothetical protein [K04498; EC 2.3.1.48]
T265_01989: hypothetical protein [K04499; EC 5.6.2.4]
T265_05825: hypothetical protein [K04505; EC 3.4.23.-]
T265_01822: hypothetical protein [K04506; EC 2.3.2.27]
T265_02990: hypothetical protein [K04510]
T265_04520: hypothetical protein [K04513]
T265_08991: hypothetical protein [K04513]
T265_09132: hypothetical protein [K04513]
T265_10340: hypothetical protein [K04513]
T265_14719: hypothetical protein [K04513]
T265_09682: hypothetical protein [K04515; EC 2.7.11.17]
T265_03081: hypothetical protein [K05122; EC 2.7.10.1]
T265_05106: hypothetical protein [K05858; EC 3.1.4.11]
T265_06487: hypothetical protein [K06268]
T265_01937: hypothetical protein [K08957; EC 2.7.11.1]
T265_07754: hypothetical protein [K08957; EC 2.7.11.1]
T265_14773: hypothetical protein [K08957; EC 2.7.11.1]
T265_15257: hypothetical protein [K08957; EC 2.7.11.1]
T265_12077: hypothetical protein [K08960; EC 2.7.11.1]
T265_08445: hypothetical protein [K11411; EC 2.3.1.286]
T265_00253: hypothetical protein [K19662; EC 2.7.11.13]
T265_07759: hypothetical protein [K19882; EC 3.1.1.98]
T265_13480: hypothetical protein [K23402]
